Organism: Wenxinia marina DSM 24838. Proteins placed by automatic annotation (unreviewed entries).

Sub-pathway: CoA from (R)-pantothenate
Step 1 of 5: pantothenate kinase (EC 2.7.1.33). Genes: coaX (Wenmar_01431, A0A0D0PEN3)
  (R)-pantothenate + ATP = (R)-4'-phosphopantothenate + ADP + H(+) [RHEA:16373]
Step 3 of 5: phosphopantothenoylcysteine decarboxylase (EC 4.1.1.36); phosphopantothenate--cysteine ligase (CTP) (EC 6.3.2.5). Genes: coaBC (Wenmar_01016, A0A0D0QHW0)
  N-[(R)-4-phosphopantothenoyl]-L-cysteine + H(+) = (R)-4'-phosphopantetheine + CO2 [RHEA:16793]
  (R)-4'-phosphopantothenate + L-cysteine + CTP = N-[(R)-4-phosphopantothenoyl]-L-cysteine + CMP + diphosphate + H(+) [RHEA:19397]
Step 4 of 5: pantetheine-phosphate adenylyltransferase (EC 2.7.7.3). Genes: coaD (Wenmar_01539, A0A0D0Q673)
  (R)-4'-phosphopantetheine + ATP + H(+) = 3'-dephospho-CoA + diphosphate [RHEA:19801]
Step 5 of 5: dephospho-CoA kinase (EC 2.7.1.24). Genes: coaE (Wenmar_00442, A0A0D0Q9G3)
  3'-dephospho-CoA + ATP = ADP + CoA + H(+) [RHEA:18245]

Pathway: coenzyme A biosynthesis (cofactor biosynthesis) in Wenxinia marina DSM 24838.
